L-threonine biosynthesis in Bordetella bronchiseptica RB50

Class: Amino-acid biosynthesis. Proteins placed by automatic annotation (unreviewed entries).

Sub-pathway: L-threonine from L-aspartate
Step 1 of 5: aspartate kinase (EC 2.7.2.4). Genes: ask (BB1739, A0A0H3LLK4)
  L-aspartate + ATP = 4-phospho-L-aspartate + ADP [RHEA:23776]
Step 2 of 5: aspartate-semialdehyde dehydrogenase (EC 1.2.1.11). Genes: asd (BB2133, A0A0H3LML3)
  L-aspartate 4-semialdehyde + phosphate + NADP(+) = 4-phospho-L-aspartate + NADPH + H(+) [RHEA:24284]
Step 4 of 5: homoserine kinase (EC 2.7.1.39). Genes: thrB (BB2102, A0A0H3LRS2)
  L-homoserine + ATP = O-phospho-L-homoserine + ADP + H(+) [RHEA:13985]

Not placed at a step:
Other members. Genes: BB1926 (A0A0H3LM30)
